MapMan bin: Nucleotide metabolism > pyrimidines > catabolism > 5'-nucleotidase
Species: Dioscorea dumetorum
Database: MapMan bin assignment (PLAZA 5.0)
Identifier: 6.2.4.1
Parent bin: Nucleotide metabolism > pyrimidines > catabolism

Genes assigned to this bin (2):
- DDU439G0015
- DDU693G0840
